de novo pyrimidine biosynthetic pathway
Chinchilla lanigera, Rat Genome Database Pathway Ontology annotations

In the de novo biosynthetic pathway, pyrimidines are synthesized from simple precursors. Six reactions carried out by three enzymes in higher eukaryotes result in the formation of UMP, the precursor of all other pyrimidine nucleotides.

Identifier: PW:0000862
Parent terms: is a pyrimidine biosynthetic pathway
Evidence codes: ISO sequence orthology

Genes annotated directly (11):
- Cad (carbamoyl-phosphate synthetase 2, aspartate transcarbamylase, and dihydroorotase): ISO PMID:15096496
- Cmpk1 (cytidine/uridine monophosphate kinase 1): ISO PMID:12678497
- Cmpk2 (cytidine/uridine monophosphate kinase 2): ISO PMID:192455
- Ctps1 (CTP synthase 1): ISO PMID:12678497
- Ctps2 (CTP synthase 2): ISO PMID:20739275
- Dhodh (dihydroorotate dehydrogenase (quinone)): ISO PMID:15096496
- LOC102025966 (nucleoside diphosphate kinase A): ISO PMID:11768308
- Nme3 (NME/NM23 nucleoside diphosphate kinase 3): ISO PMID:11768308
- Nme4 (NME/NM23 nucleoside diphosphate kinase 4): ISO PMID:11768308
- Nme6 (NME/NM23 nucleoside diphosphate kinase 6): ISO PMID:11768308
- Umps (uridine monophosphate synthetase): ISO PMID:15096496
